# Protein export - Mesotoga infera
KEGG pathway minf03060
Organism: Mesotoga infera (Prokaryotes > Bacteria > Thermotogota > Mesotoga)
Derived from the reference map by orthology, which does not show that the pathway is active here.
Class: Genetic Information Processing > Folding, sorting and degradation

[Genes]
  secY (MESINF_0332): preprotein translocase membrane subunit [K03076]
  secE (MESINF_0297): Protein translocase subunit SecE [K03073]
  MESINF_1789: conserved protein of unknown function [K03075]
  secD (MESINF_2007): Protein translocase subunit SecD [K03072]
  secF (MESINF_2006): Protein translocase subunit SecF [K03074]
  MESINF_2008: conserved protein of unknown function [K03210]
  yidC (MESINF_0231): Membrane protein insertase YidC [K03217]
  secA (MESINF_0362): Protein translocase subunit SecA [K03070; EC 7.4.2.8]
  ffh (MESINF_1819): Signal Recognition Particle (SRP) component with 4.5S RNA (ffs) [K03106; EC 3.6.5.4]
  ftsY (MESINF_1898): Signal recognition particle receptor FtsY [K03110]
  MESINF_1812: Signal peptidase I [K03100; EC 3.4.21.89]
  lspA (MESINF_0383): Lipoprotein signal peptidase [K03101; EC 3.4.23.36]
